# Bacteroides fragilis BFG-89

Carbohydrate-active enzymes of this genome, by CAZy family (locus or protein name [GenBank protein]).
Taxonomy ID: 817
Lineage: cellular organisms; Bacteria; Pseudomonadati; FCB group; Bacteroidota/Chlorobiota group; Bacteroidota; Bacteroidia; Bacteroidales; Bacteroidaceae; Bacteroides
Glycoside Hydrolases (GH) in 150 proteins; GlycosylTransferases (GT) in 91 proteins; Polysaccharide Lyases (PL) in 2 proteins; Carbohydrate Esterases (CE) in 6 proteins; Carbohydrate-Binding Modules (CBM) in 27 proteins

GH2 (14): NXW54_07890 [UVO79672.1]; NXW54_07915 [UVO79677.1]; NXW54_07010 [UVO79502.1]; NXW54_04935 [UVO79119.1]; NXW54_11365 [UVO76521.1]; NXW54_18315 [UVO77824.1]; NXW54_04310 [UVO78998.1]; NXW54_04915 [UVO79115.1]; NXW54_03760 [UVO78896.1]; NXW54_17450 [UVO77663.1]; NXW54_11340 [UVO76516.1]; NXW54_05395 [UVO79201.1]; NXW54_11020 [UVO76458.1]; NXW54_11380 [UVO76524.1]
GH2+CBM32 (2): NXW54_06505 [UVO79406.1]; NXW54_12160 [UVO76667.1]
GH3 (10): NXW54_07500 [UVO80117.1]; NXW54_06220 [UVO79352.1]; NXW54_02535 (BglX) [UVO78670.1]; NXW54_16590 [UVO77500.1]; NXW54_04905 [UVO79113.1]; NXW54_06215 [UVO79351.1]; NXW54_07935 [UVO79681.1]; NXW54_05450 (BglX) [UVO79212.1]; NXW54_07460 [UVO79589.1]; NXW54_16615 [UVO77505.1]
GH5 (1): NXW54_07495 [UVO79596.1]
GH13 (4): NXW54_17700 [UVO77709.1]; NXW54_17270 [UVO80170.1]; NXW54_17530 (PulA) [UVO77678.1]; NXW54_13820 [UVO76980.1]
GH16 (4): NXW54_06845 [UVO79471.1]; NXW54_10660 [UVO76389.1]; NXW54_17600 [UVO77690.1]; NXW54_02375 [UVO78638.1]
GH18 (2): NXW54_19490 [UVO78037.1]; NXW54_09650 [UVO80011.1]
GH20 (11): NXW54_07030 [UVO79506.1]; NXW54_20385 [UVO78207.1]; NXW54_08395 [UVO79770.1]; NXW54_17470 [UVO77666.1]; NXW54_11325 [UVO76513.1]; NXW54_11345 [UVO76517.1]; NXW54_17455 [UVO77664.1]; NXW54_13315 [UVO76882.1]; NXW54_17505 [UVO77673.1]; NXW54_11355 [UVO76519.1]; NXW54_05400 [UVO79202.1]
GH23 (2): NXW54_17210 [UVO77618.1]; NXW54_19200 [UVO77982.1]
GH23+CBM50 (1): NXW54_07155 [UVO79530.1]
GH24 (1): NXW54_18010 [UVO77765.1]
GH25 (1): NXW54_16735 [UVO77529.1]
GH26 (2): NXW54_07525 [UVO79601.1]; NXW54_07490 [UVO79595.1]
GH27 (2): NXW54_02640 [UVO78688.1]; NXW54_10195 [UVO76301.1]
GH27+CBM35 (1): NXW54_04665 [UVO79067.1]
GH29 (9): NXW54_07005 [UVO79501.1]; NXW54_03755 [UVO78895.1]; NXW54_17445 [UVO77662.1]; NXW54_20285 [UVO78188.1]; NXW54_11280 [UVO80137.1]; NXW54_07675 [UVO79629.1]; NXW54_07705 [UVO79635.1]; NXW54_18295 [UVO77821.1]; NXW54_18510 [UVO77857.1]
GH31 (3): NXW54_09730 [UVO80025.1]; NXW54_06145 [UVO79337.1]; NXW54_09365 [UVO79958.1]
GH31+CBM32 (1): NXW54_08885 [UVO79865.1]
GH32 (2): NXW54_03380 [UVO78824.1]; NXW54_18170 [UVO77796.1]
GH33 (1): NXW54_00615 [UVO78325.1]
GH35 (2): NXW54_06510 [UVO79407.1]; NXW54_01040 [UVO78405.1]
GH35+CBM32 (1): NXW54_00375 [UVO78281.1]
GH36 (3): NXW54_04690 [UVO79072.1]; NXW54_06140 [UVO79336.1]; NXW54_07670 [UVO79628.1]
GH38 (1): NXW54_04950 [UVO79122.1]
GH43 (7): NXW54_05025 [UVO79137.1]; NXW54_09375 [UVO79960.1]; NXW54_04975 [UVO79127.1]; NXW54_04900 [UVO79112.1]; NXW54_02515 [UVO78666.1]; NXW54_20160 [UVO78165.1]; NXW54_04930 [UVO79118.1]
GH43+CBM6 (1): NXW54_05020 [UVO79136.1]
GH43+CBM91 (1): NXW54_06515 [UVO79408.1]
GH51 (1): NXW54_05075 [UVO79146.1]
GH51+GH120 (1): NXW54_16585 [UVO77499.1]
GH57 (1): NXW54_08235 [UVO79739.1]
GH63 (1): NXW54_11460 [UVO76540.1]
GH65 (1): NXW54_17770 [UVO77723.1]
GH73+CBM50+CBM50 (1): NXW54_10235 [UVO76309.1]
GH76 (3): NXW54_04985 [UVO79129.1]; NXW54_18900 [UVO77923.1]; NXW54_04910 [UVO79114.1]
GH78 (2): NXW54_05080 [UVO79147.1]; NXW54_06375 [UVO79382.1]
GH84 (1): NXW54_01070 [UVO78408.1]
GH88 (1): NXW54_05410 [UVO79204.1]
GH89 (1): NXW54_06760 [UVO79455.1]
GH92 (9): NXW54_11445 [UVO76537.1]; NXW54_18480 [UVO77852.1]; NXW54_07100 [UVO79519.1]; NXW54_07105 [UVO79520.1]; NXW54_06980 [UVO79496.1]; NXW54_07120 [UVO79523.1]; NXW54_11360 [UVO76520.1]; NXW54_05000 [UVO79132.1]; NXW54_00325 [UVO78272.1]
GH95 (3): NXW54_06490 (fragment) [UVO79403.1]; NXW54_02955 [UVO78746.1]; NXW54_07910 [UVO79676.1]
GH97 (4): NXW54_09625 [UVO80008.1]; NXW54_09110 [UVO79909.1]; NXW54_18870 [UVO77917.1]; NXW54_00895 [UVO78376.1]
GH109 (2): NXW54_07900 [UVO79674.1]; NXW54_08000 [UVO79694.1]
GH110 (2): NXW54_02945 [UVO78744.1]; NXW54_07860 (GlaB) [UVO79666.1]
GH115 (1): NXW54_06335 [UVO79375.1]
GH123 (1): NXW54_02035 [UVO78580.1]
GH125 (2): NXW54_11465 [UVO76541.1]; NXW54_05005 [UVO79133.1]
GH127 (3): NXW54_02615 [UVO78684.1]; NXW54_02565 [UVO78674.1]; NXW54_05070 [UVO79145.1]
GH130 (2): NXW54_07530 [UVO79602.1]; NXW54_09670 [UVO80015.1]
GH133 (1): NXW54_08225 [UVO79737.1]
GH142 (1): NXW54_18880 [UVO77919.1]
GH144 (2): NXW54_05445 [UVO79211.1]; NXW54_02520 [UVO78667.1]
GH154 (1): NXW54_05390 [UVO79200.1]
GH159 (1): NXW54_19925 [UVO78121.1]
GH171 (2): NXW54_05645 [UVO79247.1]; NXW54_05605 [UVO79239.1]
GH172 (2): NXW54_02120 [UVO78596.1]; NXW54_03350 [UVO78818.1]
GH181 (1): NXW54_16740 [UVO77530.1]
GH182 (1): NXW54_03145 [UVO78784.1]
GT1 (1): NXW54_17095 [UVO77595.1]
GT2 (35): NXW54_16875 [UVO77556.1]; NXW54_14980 [UVO77191.1]; NXW54_15000 [UVO77195.1]; NXW54_09905 [UVO80058.1]; NXW54_16040 [UVO77395.1]; NXW54_08735 [UVO79836.1]; NXW54_10490 [UVO76357.1]; NXW54_04470 [UVO79029.1]; NXW54_16065 [UVO77400.1]; NXW54_12720 [UVO76772.1]; NXW54_00470 [UVO78297.1]; NXW54_15005 [UVO77196.1]; NXW54_12680 [UVO80149.1]; NXW54_07370 [UVO80116.1]; NXW54_05625 [UVO79243.1]; NXW54_16045 [UVO77396.1]; NXW54_03015 [UVO78758.1]; NXW54_10510 [UVO76361.1]; NXW54_11925 [UVO76622.1]; NXW54_12735 [UVO76775.1]; NXW54_04465 [UVO79028.1]; NXW54_11945 [UVO76626.1]; NXW54_03625 [UVO78870.1]; NXW54_12695 [UVO76767.1]; NXW54_09080 [UVO79904.1]; NXW54_12730 [UVO76774.1]; NXW54_03240 [UVO78803.1]; NXW54_14995 [UVO77194.1]; NXW54_00145 [UVO78240.1]; NXW54_00460 [UVO78295.1]; NXW54_19650 [UVO78069.1]; NXW54_05870 [UVO80110.1]; NXW54_16035 [UVO77394.1]; NXW54_01160 [UVO78425.1]; NXW54_18605 [UVO77874.1]
GT3 (1): NXW54_15760 [UVO77345.1]
GT4 (23): NXW54_03235 [UVO78802.1]; NXW54_12700 [UVO76768.1]; NXW54_03655 [UVO78876.1]; NXW54_18475 [UVO77851.1]; NXW54_03205 [UVO78796.1]; NXW54_14985 (fragment) [UVO77192.1]; NXW54_08230 [UVO79738.1]; NXW54_19640 [UVO78067.1]; NXW54_16080 [UVO77403.1]; NXW54_01215 [UVO78436.1]; NXW54_09940 [UVO80065.1]; NXW54_07375 [UVO79572.1]; NXW54_10505 [UVO76360.1]; NXW54_12705 [UVO76769.1]; NXW54_03215 [UVO78798.1]; NXW54_16095 [UVO77406.1]; NXW54_11955 [UVO76628.1]; NXW54_07385 [UVO79574.1]; NXW54_08720 [UVO79833.1]; NXW54_02705 (fragment) [UVO78701.1]; NXW54_09955 [UVO80068.1]; NXW54_11950 [UVO76627.1]; NXW54_09930 [UVO80063.1]
GT5 (1): NXW54_08245 (fragment) [UVO79741.1]
GT8 (4): NXW54_11935 [UVO76624.1]; NXW54_04455 [UVO79026.1]; NXW54_10470 [UVO76353.1]; NXW54_02715 [UVO78703.1]
GT10 (1): NXW54_01165 [UVO78426.1]
GT11 (1): NXW54_10475 [UVO76354.1]
GT19 (1): NXW54_07180 (LpxB) [UVO79535.1]
GT26 (1): NXW54_16100 [UVO77407.1]
GT28 (1): NXW54_04790 (MurG) [UVO79091.1]
GT30 (1): NXW54_02015 [UVO78576.1]
GT32 (1): NXW54_10495 [UVO76358.1]
GT35 (1): NXW54_15755 [UVO77344.1]
GT51 (4): NXW54_12215 (MtgA) [UVO76678.1]; NXW54_09810 (PbpC) [UVO80041.1]; NXW54_06125 [UVO79334.1]; NXW54_13740 [UVO76965.1]
GT119 (2): NXW54_01435 (RodA) [UVO78473.1]; NXW54_04795 [UVO79092.1]
GT122 (3): NXW54_07380 [UVO79573.1]; NXW54_10500 [UVO76359.1]; NXW54_08730 [UVO79835.1]
GTnc (9): NXW54_10485 [UVO76356.1]; NXW54_08685 [UVO79827.1]; NXW54_01225 [UVO78438.1]; NXW54_19655 [UVO78070.1]; NXW54_00525 (PseG) [UVO78308.1]; NXW54_03210 [UVO78797.1]; NXW54_03660 [UVO78877.1]; NXW54_10685 [UVO76393.1]; NXW54_16055 [UVO77398.1]
PL8 (1): NXW54_10665 [UVO76390.1]
PL33 (1): NXW54_05415 [UVO79205.1]
CE4 (1): NXW54_03980 [UVO78936.1]
CE9 (2): NXW54_15825 (NagA) [UVO77353.1]; NXW54_16820 (NagA) [UVO77546.1]
CE11 (1): NXW54_07780 [UVO79650.1]
CE20 (2): NXW54_18875 [UVO77918.1]; NXW54_11335 [UVO76515.1]
CBM6 (1): NXW54_07485 [UVO79594.1]
CBM20+CBM20+GH77 (1): NXW54_00020 [UVO78215.1]
CBM32 (3): NXW54_07000 [UVO79500.1]; NXW54_16750 [UVO77532.1]; NXW54_20230 [UVO78179.1]
CBM48+GH13 (1): NXW54_13815 [UVO76979.1]
CBM50 (2): NXW54_00725 [UVO78347.1]; NXW54_14515 [UVO77107.1]
CBM50+CBM50+CBM50 (1): NXW54_15185 [UVO77231.1]
CBM62 (1): NXW54_03860 [UVO78913.1]
CBM93+GH33 (1): NXW54_11320 [UVO76512.1]
CBM98+CBM48+GH13 (1): NXW54_17740 [UVO77717.1]
CBMnc (5): NXW54_12025 [UVO76642.1]; NXW54_16755 [UVO77533.1]; NXW54_17015 [UVO80166.1]; NXW54_05790 [UVO79274.1]; NXW54_17020 [UVO77582.1]